# Solute transport > carrier-mediated transport > IT superfamily > proton:sodium cation antiporter (NHD)

Organism: Ceratophyllum demersum
Source: MapMan bin assignment (PLAZA 5.0)

Genes assigned to this bin (1):
- CDE04G0108

Identifier: 24.2.7.3
Parent bin: Solute transport > carrier-mediated transport > IT superfamily
